Organism: Bizionia paragorgiae. Proteins placed by automatic annotation (unreviewed entries).

Sub-pathway: 3-deoxy-D-manno-octulosonate from D-ribulose 5-phosphate
Step 2 of 3: 3-deoxy-8-phosphooctulonate synthase (EC 2.5.1.55). Genes: SAMN04487990_108145 (A0A1H3ZHU7)
  D-arabinose 5-phosphate + phosphoenolpyruvate + H2O = 3-deoxy-alpha-D-manno-2-octulosonate-8-phosphate + phosphate [RHEA:14053]

Pathway: 3-deoxy-D-manno-octulosonate biosynthesis (carbohydrate biosynthesis) in Bizionia paragorgiae.
